Organism: Trochodendron aralioides
Source: MapMan bin assignment (PLAZA 5.0)

Genes assigned to this bin (2):
- TAR629G0568
- TAR636G2513

MapMan bin: Protein translocation > peroxisome > PEX19 insertion system > PEX3-recruiting component PEX16
Identifier: 23.4.2.3
Parent bin: Protein translocation > peroxisome > PEX19 insertion system
